PH01000007G1150 targets
Phyllostachys heterocycla, PlantRegMap

Method: promoter scan with the factor's binding motif, no further support

Genes with the motif in their promoter (203):
PH01004822G0050, PH01001967G0220, PH01001868G0130, PH01000019G0870, PH01001578G0450, PH01002552G0120, PH01001638G0160, PH01000187G1110, PH01000384G0290, PH01000618G0420, PH01000824G0570, PH01000603G0050, PH01004136G0030, PH01000094G0540, PH01001937G0290, PH01001498G0180, PH01002264G0170, PH01000284G0660, PH01000184G1100, PH01003446G0050, PH01000689G0180, PH01000643G0310, PH01000007G2600, PH01003421G0090, PH01006268G0010,
PH01001385G0350, PH01000311G0160, PH01003368G0120, PH01015783G0010, PH01001189G0100, PH01000233G0680, PH01004070G0150, PH01000095G1690, PH01003261G0160, PH01000932G0590, PH01000397G0170, PH01001773G0240, PH01002808G0140, PH01004358G0130, PH01003286G0040, PH01000052G0630, PH01000183G0790, PH01000548G0360, PH01002630G0210, PH01001762G0220, PH01000002G2300, PH01000004G1020, PH01000352G0720, PH01000529G0830, PH01001159G0530,
PH01006232G0040, PH01000005G2820, PH01001154G0310, PH01003644G0160, PH01002417G0300, PH01001778G0130, PH01002911G0010, PH01000219G0250, PH01001158G0660, PH01000974G0600, PH01002237G0090, PH01001138G0400, PH01000001G3650, PH01000438G0510, PH01000041G1410, PH01000615G0080, PH01000059G0560, PH01000750G0240, PH01001793G0140, PH01001058G0510, PH01000080G1350, PH01000313G0040, PH01002342G0270, PH01001077G0400, PH01000437G0720,
PH01000841G0610, PH01000383G0790, PH01000126G1470, PH01000418G0950, PH01002136G0300, PH01001426G0240, PH01000355G1080, PH01004879G0020, PH01001239G0650, PH01001899G0080, PH01001731G0300, PH01000000G5630, PH01001635G0050, PH01001279G0300, PH01001491G0200, PH01000316G0130, PH01000150G0210, PH01000666G0900, PH01000903G0430, PH01002828G0120, PH01002479G0170, PH01001546G0250, PH01000101G1740, PH01003071G0070, PH01000889G0670,
PH01000918G0210, PH01000005G0270, PH01000468G0380, PH01000277G0160, PH01000293G0890, PH01000312G0800, PH01001055G0130, PH01000014G1270, PH01001098G0040, PH01000365G0880, PH01002945G0220, PH01001306G0130, PH01000088G0910, PH01006713G0030, PH01000253G0990, PH01000538G0650, PH01000105G1710, PH01001237G0110, PH01000685G0790, PH01001340G0530, PH01000013G2230, PH01000744G0660, PH01000005G0580, PH01086705G0010, PH01002445G0270,
PH01000144G1170, PH01000198G0300, PH01002984G0100, PH01001650G0180, PH01001335G0300, PH01000903G0370, PH01001742G0240, PH01001170G0630, PH01000621G0430, PH01000219G0260, PH01001567G0450, PH01000579G0050, PH01001183G0080, PH01000162G1290, PH01005485G0110, PH01001631G0300, PH01000317G1020, PH01000141G0920, PH01000696G0320, PH01000791G0450, PH01001773G0250, PH01004244G0060, PH01001776G0230, PH01028464G0010, PH01002809G0260,
PH01000570G0460, PH01000774G0450, PH01000102G1230, PH01000291G0100, PH01000175G0030, PH01000173G1070, PH01000688G0550, PH01000548G0720, PH01000070G1280, PH01002139G0100, PH01003039G0070, PH01000479G0140, PH01000287G0650, PH01001141G0460, PH01005107G0060, PH01001918G0120, PH01000033G2090, PH01002026G0300, PH01001366G0270, PH01000036G2140, PH01005947G0010, PH01000968G0220, PH01000862G0210, PH01001787G0070, PH01004604G0090,
PH01006618G0010, PH01000039G1670, PH01004591G0080, PH01001926G0380, PH01001480G0410, PH01004099G0010, PH01001735G0230, PH01000184G1090, PH01000080G0740, PH01000090G1040, PH01000227G0720, PH01001775G0210, PH01000329G0970, PH01000690G0740, PH01000124G0870, PH01000093G1700, PH01002846G0080, PH01000797G0460, PH01002135G0320, PH01000431G0610, PH01000227G1010, PH01000032G0680, PH01000276G1030, PH01000940G0470, PH01001038G0490,
PH01002571G0260, PH01000261G1160, PH01005995G0020
